One subsystem of AGORA2 Paeniclostridium sordellii SSCC33589, a genome-scale metabolic model of Paeniclostridium sordellii SSCC33589, version 2.01: 29 reactions and 27 genes.
Reactions are grouped by the subsystem they have in other AGORA2 strains.

1. 6-phospho-beta-glucosidase, EC 3.2.1.86
   H2O + Salicin 6-phosphate => 2-(Hydroxymethyl)phenol + D-Glucose 6-phosphate  (cytoplasm)
   Genes: Paeniclostridium_sordellii_SSCC33589__.RAST.CDS.3043 or Paeniclostridium_sordellii_SSCC33589__.RAST.CDS.2425

2. alpha-D-Glucose 6-phosphate ketol-isomerase, EC 5.3.1.9
   D-Glucose 6-phosphate <=> beta-D-glucose 6-phosphate  (cytoplasm)
   Genes: Paeniclostridium_sordellii_SSCC33589__.RAST.CDS.2860

3. beta-D-Glucose 6-phosphate ketol-isomerase, EC 5.3.1.9
   beta-D-glucose 6-phosphate <=> D-Fructose 6-phosphate  (cytoplasm)
   Genes: Paeniclostridium_sordellii_SSCC33589__.RAST.CDS.2860

4. Phosphofructokinase, EC 2.7.1.11
   ATP + D-Fructose 6-phosphate => ADP + D-Fructose 1,6-bisphosphate + H+  (cytoplasm)
   Genes: Paeniclostridium_sordellii_SSCC33589__.RAST.CDS.2887

5. Fructose-Bisphosphate Aldolase, EC 4.1.2.13
   D-Fructose 1,6-bisphosphate <=> Dihydroxyacetone phosphate + Glyceraldehyde 3-phosphate  (cytoplasm)
   Genes: Paeniclostridium_sordellii_SSCC33589__.RAST.CDS.3106

6. Triose-Phosphate Isomerase, EC 5.3.1.1
   Dihydroxyacetone phosphate <=> Glyceraldehyde 3-phosphate  (cytoplasm)
   Genes: Paeniclostridium_sordellii_SSCC33589__.RAST.CDS.2807

7. Glyceraldehyde-3-Phosphate Dehydrogenase, EC 1.2.1.12, 1.2.1.59
   Glyceraldehyde 3-phosphate + NAD+ + phosphate <=> 3-Phospho-D-glyceroyl phosphate + H+ + NADH  (cytoplasm)
   Genes: Paeniclostridium_sordellii_SSCC33589__.RAST.CDS.2809 or Paeniclostridium_sordellii_SSCC33589__.RAST.CDS.262

8. Phosphoglycerate Kinase, EC 2.7.2.3
   3-Phospho-D-glycerate + ATP <=> 3-Phospho-D-glyceroyl phosphate + ADP  (cytoplasm)
   Genes: Paeniclostridium_sordellii_SSCC33589__.RAST.CDS.2808

9. Fructose-Bisphosphatase, EC 3.1.3.11
   D-Fructose 1,6-bisphosphate + H2O => D-Fructose 6-phosphate + phosphate  (cytoplasm)
   Genes: Paeniclostridium_sordellii_SSCC33589__.RAST.CDS.3403 or Paeniclostridium_sordellii_SSCC33589__.RAST.CDS.179

10. Glucose-6-Phosphate Isomerase, EC 5.3.1.9
   D-Glucose 6-phosphate <=> D-Fructose 6-phosphate  (cytoplasm)
   Genes: Paeniclostridium_sordellii_SSCC33589__.RAST.CDS.2860

11. Phosphoglucomutase, EC 5.4.2.2, 5.4.2.5, 5.4.2.8
   D-Glucose 1-phosphate <=> D-Glucose 6-phosphate  (cytoplasm)

12. Salicin 6 phosphate glucohydrolase, EC 3.2.1.86
   H2O + Salicin 6-phosphate => 2-(Hydroxymethyl)phenol + beta-D-glucose 6-phosphate  (cytoplasm)
   Genes: Paeniclostridium_sordellii_SSCC33589__.RAST.CDS.3043 or Paeniclostridium_sordellii_SSCC33589__.RAST.CDS.2425

13. Arbutin 6-phosphate glucohydrolase, EC 3.2.1.86
   Arbutin 6-phosphate + H2O => D-Glucose 6-phosphate + Hydroquinone  (cytoplasm)
   Genes: Paeniclostridium_sordellii_SSCC33589__.RAST.CDS.2425 or Paeniclostridium_sordellii_SSCC33589__.RAST.CDS.3043

14. Arbutin 6-phosphate glucohydrolase, EC 3.2.1.86
   Arbutin 6-phosphate + H2O => beta-D-glucose 6-phosphate + Hydroquinone  (cytoplasm)
   Genes: Paeniclostridium_sordellii_SSCC33589__.RAST.CDS.3043 or Paeniclostridium_sordellii_SSCC33589__.RAST.CDS.2425

15. alcohol dehydrogenase (ethanol), EC 1.1.1.1, 1.1.1.71
   Ethanol + NAD+ <=> Acetaldehyde + H+ + NADH  (cytoplasm)
   Genes: Paeniclostridium_sordellii_SSCC33589__.RAST.CDS.3084 or Paeniclostridium_sordellii_SSCC33589__.RAST.CDS.1895

16. Aldehyde Dehydrogenase (Acetaldehyde, NAD), EC 1.2.1.3, 1.2.1.5
   Acetaldehyde + H2O + NAD+ => Acetate + 2 H+ + NADH  (cytoplasm)
   Genes: Paeniclostridium_sordellii_SSCC33589__.RAST.CDS.708

17. Acetyl Coenzyme A Synthetase, EC 6.2.1.1
   Acetate + ATP + CoA => Acetyl-CoA + AMP + Diphosphate  (cytoplasm)

18. 6-phospho-beta-glucosidase, EC 3.2.1.86
   6-Phospho-beta-D-glucosyl-(1,4)-D-glucose + H2O => D-Glucose 6-phosphate + D-glucose  (cytoplasm)
   Genes: Paeniclostridium_sordellii_SSCC33589__.RAST.CDS.3043 or Paeniclostridium_sordellii_SSCC33589__.RAST.CDS.2425

19. aldose 1-epimerase (glucose), reversible, EC 5.1.3.3
   beta D-glucose <=> D-glucose  (cytoplasm)
   Genes: Paeniclostridium_sordellii_SSCC33589__.RAST.CDS.1206

20. Enolase, EC 4.2.1.11
   D-Glycerate 2-phosphate <=> H2O + Phosphoenolpyruvate  (cytoplasm)
   Genes: Paeniclostridium_sordellii_SSCC33589__.RAST.CDS.2805

21. Pyruvate Kinase, EC 2.7.1.40
   ADP + H+ + Phosphoenolpyruvate => ATP + Pyruvate  (cytoplasm)
   Genes: Paeniclostridium_sordellii_SSCC33589__.RAST.CDS.2886

22. L-Lactate Dehydrogenase, EC 1.1.1.27
   L-lactate + NAD+ <=> H+ + NADH + Pyruvate  (cytoplasm)
   Genes: Paeniclostridium_sordellii_SSCC33589__.RAST.CDS.2744 or Paeniclostridium_sordellii_SSCC33589__.RAST.CDS.1214

23. Pyruvate,phosphate dikinase., EC 2.7.9.1
   ATP + phosphate + Pyruvate => AMP + H+ + Phosphoenolpyruvate + Diphosphate  (cytoplasm)
   Genes: Paeniclostridium_sordellii_SSCC33589__.RAST.CDS.858

24. fructose-1-phosphate kinase, EC 2.7.1.56
   ATP + D-Fructose 1-phosphate => ADP + D-Fructose 1,6-bisphosphate + H+  (cytoplasm)
   Genes: Paeniclostridium_sordellii_SSCC33589__.RAST.CDS.231 and Paeniclostridium_sordellii_SSCC33589__.RAST.CDS.322

25. glucose-1-phosphate adenylyltransferase, EC 2.7.7.27
   ATP + D-Glucose 1-phosphate + H+ => ADP alpha-D-glucoside(2-) + Diphosphate  (cytoplasm)
   Genes: Paeniclostridium_sordellii_SSCC33589__.RAST.CDS.2997 and Paeniclostridium_sordellii_SSCC33589__.RAST.CDS.2996

26. pyruvate dehydrogenase (dihydrolipoamide dehydrogenase), EC 1.8.1.4
   dihydrolipoamide + NAD+ => H+ + lipoamide + NADH  (cytoplasm)
   Genes: Paeniclostridium_sordellii_SSCC33589__.RAST.CDS.3162

27. Phosphofructokinase, EC 2.7.1.11
   ATP + D-Tagatose 6-phosphate => ADP + H+ + D-Tagatose 1,6-biphosphate  (cytoplasm)
   Genes: (Paeniclostridium_sordellii_SSCC33589__.RAST.CDS.322 and Paeniclostridium_sordellii_SSCC33589__.RAST.CDS.231) or Paeniclostridium_sordellii_SSCC33589__.RAST.CDS.2887

28. Phosphoglycerate Mutase, EC 5.4.2.1, 5.4.2.11, 5.4.2.12
   D-Glycerate 2-phosphate <=> 3-Phospho-D-glycerate  (cytoplasm)
   Genes: Paeniclostridium_sordellii_SSCC33589__.RAST.CDS.1317 or Paeniclostridium_sordellii_SSCC33589__.RAST.CDS.2806

29. D-Glyceraldehyde:NAD+ Oxidoreductase Ec:1.2.1.3
   D-Glyceraldehyde + H2O + NAD+ <=> D-glycerate + 2 H+ + NADH  (cytoplasm)
   Genes: Paeniclostridium_sordellii_SSCC33589__.RAST.CDS.708

Genes: Paeniclostridium_sordellii_SSCC33589__.RAST.CDS.3043, Paeniclostridium_sordellii_SSCC33589__.RAST.CDS.2425, Paeniclostridium_sordellii_SSCC33589__.RAST.CDS.3084, Paeniclostridium_sordellii_SSCC33589__.RAST.CDS.1895, Paeniclostridium_sordellii_SSCC33589__.RAST.CDS.708, Paeniclostridium_sordellii_SSCC33589__.RAST.CDS.2805, Paeniclostridium_sordellii_SSCC33589__.RAST.CDS.3106, Paeniclostridium_sordellii_SSCC33589__.RAST.CDS.3403, Paeniclostridium_sordellii_SSCC33589__.RAST.CDS.179, Paeniclostridium_sordellii_SSCC33589__.RAST.CDS.231, Paeniclostridium_sordellii_SSCC33589__.RAST.CDS.322, Paeniclostridium_sordellii_SSCC33589__.RAST.CDS.2860, Paeniclostridium_sordellii_SSCC33589__.RAST.CDS.1206, Paeniclostridium_sordellii_SSCC33589__.RAST.CDS.2809, Paeniclostridium_sordellii_SSCC33589__.RAST.CDS.262, Paeniclostridium_sordellii_SSCC33589__.RAST.CDS.2997, Paeniclostridium_sordellii_SSCC33589__.RAST.CDS.2996, Paeniclostridium_sordellii_SSCC33589__.RAST.CDS.2744, Paeniclostridium_sordellii_SSCC33589__.RAST.CDS.1214, Paeniclostridium_sordellii_SSCC33589__.RAST.CDS.3162, Paeniclostridium_sordellii_SSCC33589__.RAST.CDS.2887, Paeniclostridium_sordellii_SSCC33589__.RAST.CDS.2808, Paeniclostridium_sordellii_SSCC33589__.RAST.CDS.1317, Paeniclostridium_sordellii_SSCC33589__.RAST.CDS.2806, Paeniclostridium_sordellii_SSCC33589__.RAST.CDS.858, Paeniclostridium_sordellii_SSCC33589__.RAST.CDS.2886, Paeniclostridium_sordellii_SSCC33589__.RAST.CDS.2807

Subsystem: Glycolysis/gluconeogenesis